Organism: Rhizocola hellebori. Proteins placed by automatic annotation (unreviewed entries).

Sub-pathway: dUMP from dCTP (dUTP route)
Step 1 of 2: dCTP deaminase (EC 3.5.4.13). Genes: dcd (Rhe02_39020, A0A8J3Q8I4)
  dCTP + H2O + H(+) = dUTP + NH4(+) [RHEA:22680]
Step 2 of 2: dUTP diphosphatase (EC 3.6.1.23). Genes: dut (Rhe02_91490, A0A8J3VLV7)
  dUTP + H2O = dUMP + diphosphate + H(+) [RHEA:10248]

Pathway: dUMP biosynthesis (pyrimidine metabolism) in Rhizocola hellebori.
